Polyketide sugar unit biosynthesis in Protochlamydia amoebophila (strain UWE25)
Subsystem of Path2Models BMID000000140221, a genome-scale metabolic model of Protochlamydia amoebophila (strain UWE25). It holds 4 reactions and 9 genes.
The model assigns no subsystems; reactions are grouped by the KEGG pathway of their KEGG reaction, so a group may be only a fragment of its pathway. Arrows are two-way because the pipeline did not curate directions.

1. dTDP-6-deoxy-L-talose:NADP+ 4-oxidoreductase, EC 1.1.1.133, 1.1.1.134
   H(+) + dTDP-4-dehydro-6-deoxy-L-mannose(2-) + NADPH <=> NADP(+) + dTDP-6-deoxy-beta-L-mannose  (intracellular)
   Genes: pc0125 or MetaCyc_GH0M_127_MONOMER

2. dTDP-4-dehydro-6-deoxy-D-glucose 3,5-epimerase, EC 5.1.3.13
   dTDP-4-dehydro-6-deoxy-L-mannose(2-) <=> dTDP-4-dehydro-6-deoxy-alpha-D-glucose  (intracellular)
   Genes: pc0124 or MetaCyc_GH0M_126_MONOMER

3. dTDPglucose 4,6-hydro-lyase, EC 4.2.1.46
   H2O + dTDP-4-dehydro-6-deoxy-alpha-D-glucose <=> dTDP-alpha-D-glucose  (intracellular)
   Genes: pc0126 or MetaCyc_GH0M_128_MONOMER or MetaCyc_GH0M_568_MONOMER

4. dTTP:alpha-D-glucose-1-phosphate thymidylyltransferase, EC 2.7.7.24, 2.7.7.33
   H(+) + diphosphate(3-) + dTDP-alpha-D-glucose <=> H(+) + dTTP(3-) + alpha-D-glucose 1-phosphate(2-)  (intracellular)
   Genes: pc0123 or MetaCyc_GH0M_125_MONOMER

Genes: pc0125, MetaCyc_GH0M_127_MONOMER, pc0124, MetaCyc_GH0M_126_MONOMER, pc0126, MetaCyc_GH0M_128_MONOMER, MetaCyc_GH0M_568_MONOMER, pc0123, MetaCyc_GH0M_125_MONOMER